Organism: Pelagerythrobacter marensis. Proteins placed by automatic annotation (unreviewed entries).

Member: phosphatidylglycerol--prolipoprotein diacylglyceryl transferase (EC 2.5.1.145). Genes: lgt (AM2010_2486, A0A0G3XD58)
  L-cysteinyl-[prolipoprotein] + a 1,2-diacyl-sn-glycero-3-phospho-(1'-sn-glycerol) = an S-1,2-diacyl-sn-glyceryl-L-cysteinyl-[prolipoprotein] + sn-glycerol 1-phosphate + H(+) [RHEA:56712]

Pathway: lipoprotein biosynthesis (diacylglyceryl transfer) (protein modification) in Pelagerythrobacter marensis.
